Pathway: Naphthalene degradation - Edaphobacter sp. 12200R-103
KEGG pathway eda00626
Organism: Edaphobacter sp. 12200R-103 (Prokaryotes > Bacteria > Acidobacteriota > Edaphobacter)
Genes are placed on KEGG's reference pathway by orthology. The organism may not use every step.
Class: Metabolism > Xenobiotics biodegradation and metabolism

Reactions:
- 1-Hydroxymethylnaphthalene => 1-Naphthaldehyde. 1-Hydroxymethylnaphthalene + NAD+ <=> 1-Naphthaldehyde + NADH + H+ (R06917, EC 1.1.1.1). Catalysed by alcohol dehydrogenase, propanol-preferring: GWR55_12600.
- (2-Naphthyl)methanol => 2-Naphthaldehyde. (2-Naphthyl)methanol + NAD+ <=> 2-Naphthaldehyde + NADH + H+ (R06927, EC 1.1.1.1). Catalysed by alcohol dehydrogenase, propanol-preferring: GWR55_12600.
